DUMP biosynthesis in Natronorubrum halalkaliphilum

Class: Pyrimidine metabolism. Proteins placed by automatic annotation (unreviewed entries).

Sub-pathway: dUMP from dCTP (dUTP route)
Step 1 of 2: dCTP deaminase (EC 3.5.4.13). Genes: dcd (GS429_09995, A0A6B0VLN2)
  dCTP + H2O + H(+) = dUTP + NH4(+) [RHEA:22680]
